L-homocysteine biosynthesis in Chryseobacterium aquaticum

Class: Amino-acid biosynthesis. Proteins placed by automatic annotation (unreviewed entries).

Sub-pathway: L-homocysteine from S-adenosyl-L-homocysteine
Step 1 of 1: adenosylhomocysteinase (EC 3.13.2.1). Genes: ahcY (AR438_15860, A0A0Q3LMY2)
  S-adenosyl-L-homocysteine + H2O = L-homocysteine + adenosine [RHEA:21708]
